Acyl-CoA synthetase pathway

Organism: Triticum turgidum
Source: Plant Reactome R-TTU-1119623

Inferred computationally, by protein orthology, from the curated rice pathway; names of forms and residue numbers follow that pathway's proteins.

Parent pathway: Fatty acid and lipid metabolism

Steps:

Step 1: a fatty acid+coenzyme A+ATP->a fatty acyl CoA+diphosphate+AMP
Inputs: a fatty acid + CoA-SH + ATP
Outputs: FACoA + PPi + AMP
Compartment: cytosol
Catalysed by: Long-chain-fatty-acid--CoA ligase., long-chain fatty acid-CoA ligase activity (EC 6.2.1.3)
Where:
  a fatty acid = fatty acid
  CoA-SH = coenzyme A(4-)
  FACoA = fatty acyl-CoA(4-)
  Long-chain-fatty-acid--CoA ligase. = any of Homologues of Long-chain-fatty-acid--CoA ligase (LOC_OS12G07110.1), Homologues of Long-chain-fatty-acid--CoA ligase (LOC_OS05G25310.1)
  Homologues of Long-chain-fatty-acid--CoA ligase (LOC_OS12G07110.1) = any of TRITD5Bv1G069730, TRITD5Av1G087500
  Homologues of Long-chain-fatty-acid--CoA ligase (LOC_OS05G25310.1) = any of TRITD5Bv1G104090, TRITD5Av1G126000

Participating genes (4): TRITD5Av1G087500, TRITD5Av1G126000, TRITD5Bv1G069730, TRITD5Bv1G104090